A KEGG organism pathway
Organism: Mirounga leonina (Southern elephant seal) (Eukaryotes > Animals > Mammals > Carnivora)
The steps and any description are KEGG's general ones. This genome's genes are matched to them by orthology.

[Reaction sequence 1 (genes listed for only part of it)]
(1) Heparan sulfate <=> (GlcA)2 (GlcN)1 (GlcNAc)1 (LIdoA)1 (S)4. Heparan sulfate + H2O <=> Heparan sulfate + G13034 (R07811, EC 3.2.1.166, 3.2.1.-). Catalysed by heparanase: HPSE (118010381); heparanase 2: HPSE2 (118024741).
(2) (GlcA)2 (GlcN)1 (GlcNAc)1 (LIdoA)1 (S)4 => (GlcA)2 (GlcN)1 (GlcNAc)1 (LIdoA)1 (S)3. G13034 + H2O <=> G13035 + Sulfate (R07812, EC 3.1.6.13). Catalysed by iduronate 2-sulfatase: IDS (118008400).
(3) (GlcA)2 (GlcN)1 (GlcNAc)1 (LIdoA)1 (S)3 => (GlcA)2 (GlcN)1 (GlcNAc)1 (S)3. G13035 + H2O <=> G13036 + L-Iduronic acid (R07813, EC 3.2.1.76). Catalysed by L-iduronidase: IDUA (118010810).
(4) (GlcA)2 (GlcN)1 (GlcNAc)1 (S)3 => (GlcA)2 (GlcN)1 (GlcNAc)1 (S)2. G13036 + H2O <=> G13037 + Sulfate (R07814, EC 3.10.1.1). Catalysed by N-sulfoglucosamine sulfohydrolase: SGSH (118024193).
(5) (GlcA)2 (GlcN)1 (GlcNAc)1 (S)2 => (GlcA)2 (GlcNAc)2 (S)2. Acetyl-CoA + G13037 <=> CoA + G13038 (R07815, EC 2.3.1.78). Catalysed by heparan-alpha-glucosaminide N-acetyltransferase: HGSNAT (118009905).
(6) (GlcA)2 (GlcNAc)2 (S)2 => (GlcA)2 (GlcNAc)1 (S)2. G13038 + H2O <=> G13039 + N-Acetyl-D-glucosamine (R07816, EC 3.2.1.50). Catalysed by alpha-N-acetylglucosaminidase: NAGLU (118024917).
(7) (GlcA)2 (GlcNAc)1 (S)2 => (GlcA)2 (GlcNAc)1 (S)1. Reaction R07817. No gene is listed for this step.
(8) (GlcA)2 (GlcNAc)1 (S)1 => (GlcA)1 (GlcNAc)1 (S)1. G13040 + H2O <=> G09660 + D-Glucuronate (R07818, EC 3.2.1.31). Catalysed by beta-glucuronidase: GUSB (117999537).
(9) (GlcA)1 (GlcNAc)1 (S)1 => (GlcA)1 (GlcNAc)1. G09660 + H2O <=> G02632 + Sulfate (R07819, EC 3.1.6.14). Catalysed by N-acetylglucosamine-6-sulfatase: GNS (118008620).

[Reaction sequence 2 (genes listed for only part of it)]
(1) Keratan sulfate => (Gal)2 (GlcNAc)2 (S)3. Reaction R07805. No gene is listed for this step.
(2) (Gal)2 (GlcNAc)2 (S)3 => (Gal)2 (GlcNAc)2 (S)2. G01945 + H2O <=> G01977 + Sulfate (R07806, EC 3.1.6.4). Catalysed by N-acetylgalactosamine-6-sulfatase: GALNS (118023463).
(3) (Gal)2 (GlcNAc)2 (S)2 => (Gal)1 (GlcNAc)2 (S)2. G01977 + H2O <=> G13073 + D-Galactose (R07807, EC 3.2.1.23). Catalysed by beta-galactosidase: GLB1 (118001485).
(4) (Gal)1 (GlcNAc)2 (S)2 => (Gal)1 (GlcNAc)2 (S)1. G13073 + H2O <=> G13074 + Sulfate (R07808, EC 3.1.6.14). Catalysed by N-acetylglucosamine-6-sulfatase: GNS.
(5) (Gal)1 (GlcNAc)2 (S)1 => (Gal)1 (GlcNAc)1 (S)1. G13074 + H2O <=> G01391 + N-Acetyl-D-glucosamine (R07809, EC 3.2.1.52). Catalysed by hexosaminidase: HEXA (118003676), HEXB (118017134).
* Alternative to steps 4-5: (Gal)1 (GlcNAc)2 (S)2 => (Gal)1 (GlcNAc)1 (S)1. G13073 + H2O <=> G01391 + N-Acetyl-D-glucosamine 6-sulfate (R07810, EC 3.2.1.52). Catalysed by hexosaminidase: HEXA, HEXB.

[Reaction sequence 3 (genes listed for only part of it)]
(1) Dermatan sulfate => (GalNAc)2 (GlcA)1 (LIdoA)1 (S)3. Reaction R07820. No gene is listed for this step.
(2) (GalNAc)2 (GlcA)1 (LIdoA)1 (S)3 => (GalNAc)2 (GlcA)1 (LIdoA)1 (S)2. G13041 + H2O <=> G13042 + Sulfate (R07821, EC 3.1.6.13). Catalysed by iduronate 2-sulfatase: IDS.
(3) (GalNAc)2 (GlcA)1 (LIdoA)1 (S)2 => (GalNAc)2 (GlcA)1 (S)2. G13042 + H2O <=> G12336 + L-Iduronic acid (R07822, EC 3.2.1.76). Catalysed by L-iduronidase: IDUA.
(4) (GalNAc)2 (GlcA)1 (S)2 => (GalNAc)2 (GlcA)1 (S)1. G12336 + H2O <=> G13043 + Sulfate (R07823, EC 3.1.6.12). Catalysed by arylsulfatase B: ARSB (118016931).
(5) (GalNAc)2 (GlcA)1 (S)1 => DWA-2. G13043 + H2O <=> DWA-2 + N-Acetylgalactosamine (R07824, EC 3.2.1.35). Catalysed by hyaluronoglucosaminidase: 118005108, HYAL3 (118005305), HYAL4 (118021385), SPAM1 (118021386).

[Further reactions]
* (GalNAc)2 (GlcA)1 (S)2 => DWA-2. G12336 + H2O <=> DWA-2 + N-Acetylgalactosamine 4-sulfate (R07825, EC 3.2.1.35). Catalysed by hyaluronoglucosaminidase: 118005108, HYAL3, HYAL4, SPAM1.
* Hyaluronic acid => (GlcA)2 (GlcNAc)2. Hyaluronic acid + H2O <=> Hyaluronic acid + G00526 (R10905, EC 3.2.1.35). Catalysed by hyaluronoglucosaminidase: 118005108, HYAL3, HYAL4, SPAM1.
* (GlcA)2 (GlcNAc)2 => (GlcA)1 (GlcNAc)2. G00526 + H2O <=> G00711 + D-Glucuronate (R10830, EC 3.2.1.31). Catalysed by beta-glucuronidase: GUSB.

The pathway described above: Glycosaminoglycan degradation - Mirounga leonina (Southern elephant seal)
KEGG pathway mlx00531
Class: Metabolism > Glycan biosynthesis and metabolism

[Modules complete in this genome]
* Dermatan sulfate degradation (M00076)
* Chondroitin sulfate degradation (M00077)
* Heparan sulfate degradation (M00078)
* Keratan sulfate degradation (M00079)
